Path2Models BMID000000141901: Polyketide sugar unit biosynthesis
Organism: Cupriavidus pinatubonensis (strain JMP134 / LMG 1197)
4 reactions and 9 genes.
The model assigns no subsystems; reactions are grouped by the KEGG pathway of their KEGG reaction, so a group may be only a fragment of its pathway. Arrows are two-way because the pipeline did not curate directions.

reaction | equation | compartment | EC | gene rule | PMID
dTDP-6-deoxy-L-talose:NADP+ 4-oxidoreductase | H(+) + dTDP-4-dehydro-6-deoxy-L-mannose(2-) + NADPH ⇌ NADP(+) + dTDP-6-deoxy-beta-L-mannose | intracellular | 1.1.1.133, 1.1.1.134 | Reut_A0713 or MetaCyc_GIW3_717_MONOMER | -
dTDP-4-dehydro-6-deoxy-D-glucose 3,5-epimerase | dTDP-4-dehydro-6-deoxy-L-mannose(2-) ⇌ dTDP-4-dehydro-6-deoxy-alpha-D-glucose | intracellular | 5.1.3.13 | Reut_A0715 or MetaCyc_GIW3_719_MONOMER | -
dTDPglucose 4,6-hydro-lyase | H2O + dTDP-4-dehydro-6-deoxy-alpha-D-glucose ⇌ dTDP-alpha-D-glucose | intracellular | 4.2.1.46 | Reut_A0712 or Reut_B4391 or MetaCyc_GIW3_716_MONOMER | -
dTTP:alpha-D-glucose-1-phosphate thymidylyltransferase | H(+) + diphosphate(3-) + dTDP-alpha-D-glucose ⇌ H(+) + dTTP(3-) + alpha-D-glucose 1-phosphate(2-) | intracellular | 2.7.7.24, 2.7.7.33 | Reut_A0714 or MetaCyc_GIW3_718_MONOMER | -